Organism: Mus musculus (translated from human by orthology)

Regulation collected from pathway and interaction resources:
Erbb3 (Receptor tyrosine-protein kinase erbB-3) acts on [this gene product] [HPRD, PhosphoPoint, SPIKE; PMID 16169070]
Ar (Androgen receptor) regulates transcription of [this gene product] [HTRIdb; PMID 20610535]
Binding partners, no direction known: Apmap [HPRD, SPIKE; PMID 16169070]; Cramp1 [HPRD, SPIKE; PMID 16169070]; Jpt2 [HPRD, SPIKE; PMID 16169070]; Ovgp1 [HPRD, SPIKE; PMID 16169070]

Target: Rasa4
Identifier: Q6PFQ7
Protein name: Ras GTPase-activating protein 4